# Nicotinate and nicotinamide metabolism - Vibrio diabolicus
KEGG pathway vdb00760
Organism: Vibrio diabolicus (Prokaryotes > Bacteria > other Gammaproteobacteria > Vibrio)
Genes are placed on KEGG's reference pathway by orthology. The organism may not use every step.
Class: Metabolism > Metabolism of cofactors and vitamins

[NAD biosynthesis, aspartate => quinolinate => NAD (module M00115, complete in this genome)]
(1) L-Aspartate => Iminoaspartate. L-Aspartate + Oxygen <=> Iminoaspartate + Hydrogen peroxide (R00481, EC 1.4.3.16). Catalysed by L-aspartate oxidase: AL552_21600.
(2) Iminoaspartate => Quinolinate. Quinolinate + 2 H2O + Orthophosphate <=> Iminoaspartate + Glycerone phosphate (R04292, EC 2.5.1.72). Catalysed by quinolinate synthase: AL552_13695.
(3) Quinolinate => Nicotinate D-ribonucleotide. Nicotinate D-ribonucleotide + Diphosphate + CO2 <=> Quinolinate + 5-Phospho-alpha-D-ribose 1-diphosphate (R03348, EC 2.4.2.19). Catalysed by nicotinate-nucleotide pyrophosphorylase (carboxylating): AL552_21250.
(4) Nicotinate D-ribonucleotide <=> Deamino-NAD+. ATP + Nicotinate D-ribonucleotide <=> Diphosphate + Deamino-NAD+ (R03005, EC 2.7.7.18). Catalysed by nicotinate-nucleotide adenylyltransferase: AL552_01275.
(5) Deamino-NAD+ => NAD+. ATP + Deamino-NAD+ + Ammonia <=> AMP + Diphosphate + NAD+ (R00189, EC 6.3.1.5). Catalysed by NAD+ synthase: nadE (AL552_01280).

[Further reactions]
Maleic acid <=> Fumarate (R01087, EC 5.2.1.1). Catalysed by maleate isomerase: AL552_04770.
Succinate semialdehyde => Succinate. Succinate semialdehyde + NAD+ + H2O <=> Succinate + NADH + H+ (R00713, EC 1.2.1.16). Catalysed by succinate-semialdehyde dehydrogenase / glutarate-semialdehyde dehydrogenase: gabD (AL552_21915).
Succinate semialdehyde => Succinate. Succinate semialdehyde + NADP+ + H2O <=> Succinate + NADPH + H+ (R00714, EC 1.2.1.16, 1.2.1.79). Catalysed by succinate-semialdehyde dehydrogenase / glutarate-semialdehyde dehydrogenase: gabD.
Nicotinate D-ribonucleotide <=> Nicotinate. Nicotinate D-ribonucleotide + Diphosphate + ADP + Orthophosphate <=> Nicotinate + 5-Phospho-alpha-D-ribose 1-diphosphate + ATP + H2O + H+ (R01724, EC 6.3.4.21). Catalysed by nicotinate phosphoribosyltransferase: pncB (AL552_01760).
Nicotinate D-ribonucleotide => Nicotinate D-ribonucleoside. Nicotinate D-ribonucleotide + H2O <=> Nicotinate D-ribonucleoside + Orthophosphate (R03346, EC 3.1.3.5). Catalysed by 5'-nucleotidase: AL552_06970; 5'/3'-nucleotidase: AL552_21475; 5'-nucleotidase / UDP-sugar diphosphatase: ushA (AL552_12140), ushA (AL552_14270).
Nicotinate D-ribonucleoside <=> Nicotinate. Nicotinate D-ribonucleoside + Orthophosphate <=> Nicotinate + alpha-D-Ribose 1-phosphate + H+ (R02295, EC 2.4.2.1). Catalysed by purine-nucleoside phosphorylase: AL552_24980; purine-nucleoside phosphorylase: deoD (AL552_04485), deoD (AL552_20800).
Deamino-NAD+ => Nicotinate D-ribonucleotide. Deamino-NAD+ + H2O <=> AMP + Nicotinate D-ribonucleotide (R03004, EC 3.6.1.22, 3.6.1.9). Catalysed by NAD+ diphosphatase: AL552_23440; nucleoside triphosphate diphosphatase: AL552_21510.
Nicotinamide => Nicotinate. Nicotinamide + H2O <=> Nicotinate + Ammonia (R01268, EC 3.5.1.19). Catalysed by nicotinamidase/pyrazinamidase: AL552_01770.
NAD+ => Nicotinamide D-ribonucleotide. NAD+ + H2O <=> AMP + Nicotinamide D-ribonucleotide (R00103, EC 3.6.1.22, 3.6.1.9). Catalysed by NAD+ diphosphatase: AL552_23440; nucleoside triphosphate diphosphatase: AL552_21510.
Nicotinamide D-ribonucleotide <=> NAD+. ATP + Nicotinamide D-ribonucleotide <=> Diphosphate + NAD+ (R00137, EC 2.7.7.18). Catalysed by nicotinate-nucleotide adenylyltransferase: AL552_01275.
NAD+ => NADP+. ATP + NAD+ <=> ADP + NADP+ (R00104, EC 2.7.1.23). Catalysed by NAD+ kinase: AL552_11560.
NAD+ <=> NADP+. NADPH + NAD+ <=> NADP+ + NADH (R00112, EC 1.6.1.1). Catalysed by NAD(P) transhydrogenase: AL552_23755.
NAD+ => Nicotinamide. NAD+ + Histone N6-acetyl-L-lysine + H2O <=> Nicotinamide + Histone-L-lysine + O-Acetyl-ADP-ribose + H+ (R10633, EC 2.3.1.286). Catalysed by NAD-dependent protein deacetylase/lipoamidase: AL552_16020.
NAD+ => Nicotinamide. NAD+ + Protein N6-acetyl-L-lysine + H2O <=> Nicotinamide + Protein lysine + O-Acetyl-ADP-ribose + H+ (R10634, EC 2.3.1.286). Catalysed by NAD-dependent protein deacetylase/lipoamidase: AL552_16020.
NAD+ <=> NADP+. NADPH + NAD+ + H+ <=> NADP+ + NADH + H+ (R13176, EC 7.1.1.1). Catalysed by proton-translocating NAD(P)+ transhydrogenase subunit alpha: AL552_07275; proton-translocating NAD(P)+ transhydrogenase subunit beta: AL552_07270.
Nicotinamide D-ribonucleotide => Nicotinamide-beta-riboside. Nicotinamide D-ribonucleotide + H2O <=> Nicotinamide-beta-riboside + Orthophosphate (R02323, EC 3.1.3.5). Catalysed by 5'-nucleotidase: AL552_06970; 5'/3'-nucleotidase: AL552_21475; 5'-nucleotidase / UDP-sugar diphosphatase: ushA.
Nicotinamide-beta-riboside <=> Nicotinamide. Nicotinamide-beta-riboside + Orthophosphate <=> Nicotinamide + alpha-D-Ribose 1-phosphate (R02294, EC 2.4.2.1). Catalysed by purine-nucleoside phosphorylase: AL552_24980; purine-nucleoside phosphorylase: deoD.

[Modules complete in this genome]
NAD biosynthesis, aspartate => quinolinate => NAD (M00115)
